L-tryptophan degradation via kynurenine pathway in Naja naja

Class: Amino-acid degradation. Proteins placed by automatic annotation (unreviewed entries).

Sub-pathway: L-kynurenine from L-tryptophan
Step 2 of 2: arylformamidase (EC 3.5.1.9). Genes: AFMID (A0A8C6XUS3)
  N-formyl-L-kynurenine + H2O = L-kynurenine + formate + H(+) [RHEA:13009]
